One subsystem of EMBL GEMs Bordetella bronchialis AU3182, a genome-scale metabolic model of Bordetella bronchialis AU3182: 11 reactions and 13 genes.
The model file names no subsystems; reactions are grouped by the subsystem or pathway that their identifiers have in BiGG, VMH, KEGG or MetaCyc, so a group may be only a fragment of its pathway.

1. Acetate kinase, EC 2.7.2.15
   Acetate + ATP <=> Acetyl phosphate + ADP  (cytosol)
   Genes: WP_066343586.1 or WP_066353784.1 or WP_066356741.1

2. Phosphotransacetylase, EC 2.3.1.8
   Acetyl-CoA + Phosphate <=> Acetyl phosphate + CoA  (cytosol)
   Genes: WP_066356739.1

3. Acetyl-CoA synthetase, EC 6.2.1.1
   Acetate + ATP + CoA => Acetyl-CoA + AMP + Diphosphate  (cytosol)
   Genes: WP_066346795.1

4. Aldose reductase (acetol)
   Acetol + H+ + NADPH => (S)-Propane-1,2-diol + NADP+  (cytosol)

5. Lactate racemase, EC 5.1.2.1
   L-Lactate <=> D-Lactate  (cytosol)

6. D-lactate dehydrogenase, EC 1.1.1.28
   D-Lactate + NAD+ <=> H+ + NADH + Pyruvate  (cytosol)

7. Pyruvate flavodoxin oxidoreductase, EC 1.2.7.-, 1.2.7.1
   CoA + H+ + Pyruvate + Flavodoxin (oxidized) - obsolete => Acetyl-CoA + CO2 + Flavodoxin (reduced) - obsolete  (cytosol)
   Genes: WP_066350471.1 and WP_066357127.1

8. D-Lactaldehyde NAD+ oxidoreductase (glutathione-formylating)
   Reduced glutathione + D-Lactaldehyde + NAD+ <=> H+ + (R)-S-Lactoylglutathione + NADH  (cytosol)
   Genes: WP_066343080.1 or WP_066344584.1

9. L LACD
   L-Lactate + 2 Ferricytochrome c => Pyruvate + 2 Ferrocytochrome c C42H53FeN8O6S2  (cytosol)
   Genes: WP_082993707.1

10. Alcohol dehydrogenase  reverse rxn  acetaldehyde   ethanol, EC 1.1.1.71
   Acetaldehyde + H+ + NADH => Ethanol + NAD+  (cytosol)
   Genes: WP_066353729.1 or WP_066357458.1

11. Alcohol dehydrogenase (ethanol), EC 1.1.1.71
   Ethanol + NAD+ <=> Acetaldehyde + H+ + NADH  (cytosol)
   Genes: WP_066343080.1 or WP_066353729.1 or WP_066357458.1 or WP_082993837.1

Genes: WP_066343586.1, WP_066353784.1, WP_066356741.1, WP_066346795.1, WP_066353729.1, WP_066357458.1, WP_066343080.1, WP_082993837.1, WP_066344584.1, WP_082993707.1, WP_066350471.1, WP_066357127.1, WP_066356739.1

Subsystem: Pyruvate metabolism